Glycerophospholipid metabolism in Vreelandella glaciei

Class: Membrane lipid metabolism. Proteins placed by automatic annotation (unreviewed entries).

Member: glycerol-3-phosphate dehydrogenase [NAD(P)(+)] (EC 1.1.1.94); glycerol-3-phosphate dehydrogenase (NAD(+)) (EC 1.1.1.8). Genes: gpsA (HZS80_00365, A0A7Z0RWI2)
  sn-glycerol 3-phosphate + NAD(+) = dihydroxyacetone phosphate + NADH + H(+) [RHEA:11092]
  sn-glycerol 3-phosphate + NADP(+) = dihydroxyacetone phosphate + NADPH + H(+) [RHEA:11096]
